# Peroxisome - Xenorhabdus poinarii
KEGG pathway xpo04146
Organism: Xenorhabdus poinarii (Prokaryotes > Bacteria > Enterobacteria > Xenorhabdus)
Derived from the reference map by orthology, which does not show that the pathway is active here.
Class: Cellular Processes > Transport and catabolism

[Genes]
XPG1_0666: putative long-chain-fatty-acid--CoA ligase [K01897; EC 6.2.1.3]
fadD (XPG1_1792): Long-chain-fatty-acid--CoA ligase [K01897; EC 6.2.1.3]
nudC (XPG1_3145): NADH pyrophosphatase [K03426; EC 3.6.1.22]
icd (XPG1_1359): Isocitrate dehydrogenase [NADP] [K00031; EC 1.1.1.42]
sodA (XPG1_0040): Superoxide dismutase [Mn] [K04564; EC 1.15.1.1]
sodB (XPG1_1582): Superoxide dismutase [Fe] [K04564; EC 1.15.1.1]
